Formaldehyde degradation in Pseudomonas fildesensis

Class: One-carbon metabolism. Proteins placed by automatic annotation (unreviewed entries).

Sub-pathway: formate from formaldehyde (glutathione route)
Step 1 of 3: S-(hydroxymethyl)glutathione synthase (EC 4.4.1.22). Genes: gfa (ACR52_26135, A0A0J8FQP7)
  S-(hydroxymethyl)glutathione = glutathione + formaldehyde [RHEA:22488]
